[NiFe] hydrogenase maturation in Parasutterella muris

Class: Protein modification. Proteins placed by automatic annotation (unreviewed entries).

Member. Genes: hypF (E5987_01940, A0A6L6YGR1)
  C-terminal L-cysteinyl-[HypE protein] + carbamoyl phosphate + ATP + H2O = C-terminal S-carboxamide-L-cysteinyl-[HypE protein] + AMP + phosphate + diphosphate + H(+) [RHEA:55636]
